Organism: Tautonia plasticadhaerens. Proteins placed by automatic annotation (unreviewed entries).

Member: D-glycero-beta-D-manno-heptose 1-phosphate adenylyltransferase (EC 2.7.7.70); D-glycero-beta-D-manno-heptose-7-phosphate kinase (EC 2.7.1.167). Genes: hldE_2 (ElP_41890, A0A518H616)
  D-glycero-beta-D-manno-heptose 1-phosphate + ATP + H(+) = ADP-D-glycero-beta-D-manno-heptose + diphosphate [RHEA:27465]
  D-glycero-beta-D-manno-heptose 7-phosphate + ATP = D-glycero-beta-D-manno-heptose 1,7-bisphosphate + ADP + H(+) [RHEA:27473]
Member: lipid IVA 3-deoxy-D-manno-octulosonic acid transferase (EC 2.4.99.12). Genes: waaA (ElP_46440, A0A518H793)
  lipid IVA (E. coli) + CMP-3-deoxy-beta-D-manno-octulosonate = alpha-Kdo-(2->6)-lipid IVA (E. coli) + CMP + H(+) [RHEA:28066]

Pathway: LPS core biosynthesis (bacterial outer membrane biogenesis) in Tautonia plasticadhaerens.
